AGORA2 Parabacteroides distasonis ERR1022415: CoA synthesis
Organism: Parabacteroides distasonis ERR1022415
10 reactions and 9 genes.
Reactions are grouped by the subsystem they have in other AGORA2 strains.

1. acyl-carrier protein synthase (ACPS1), EC 2.7.8.7
   apoprotein + CoA -> acyl carrier protein + H+ + adenosine 3,5-bismonophosphate(4-)  (cytoplasm)
   MetaNetX MNXR81542

2. 3-methyl-2-oxobutanoate hydroxymethyltransferase (MOHMT), EC 2.1.2.11
   3-methyl-2-oxobutanoate + H2O + 5,10-Methylenetetrahydrofolate -> 2-Dehydropantoate + 5,6,7,8-Tetrahydrofolate  (cytoplasm)
   Genes: ERR1022415.contigs.RAST.CDS.644
   MetaNetX MNXR3626

3. 2 dehydropantoate 2 reductase (DPRr), EC 1.1.1.169
   2-Dehydropantoate + H+ + NADPH <-> NADP+ + (R)-Pantoate  (cytoplasm)
   Genes: ERR1022415.contigs.RAST.CDS.160 or ERR1022415.contigs.RAST.CDS.2449
   MetaNetX MNXR1788

4. pantothenate synthase (PANTS), EC 6.3.2.1
   beta-alanine + ATP + (R)-Pantoate -> AMP + H+ + (R)-Pantothenate + Diphosphate  (cytoplasm)
   Genes: ERR1022415.contigs.RAST.CDS.2061
   MetaNetX MNXR4088

5. Pantothenate Kinase (PNTK), EC 2.7.1.33
   ATP + (R)-Pantothenate -> D-4-Phosphopantothenate + ADP + H+  (cytoplasm)
   Genes: ERR1022415.contigs.RAST.CDS.2094 or ERR1022415.contigs.RAST.CDS.2789
   Rhea 16376; KEGG R03018; MetaNetX MNXR103050

6. Phosphopantothenate-Cysteine Ligase (PPNCL3), EC 6.3.2.-, 6.3.2.5
   D-4-Phosphopantothenate + ATP + L-cysteine -> N-((R)-4-Phosphopantothenoyl)-L-cysteine + AMP + H+ + Diphosphate  (cytoplasm)
   Genes: ERR1022415.contigs.RAST.CDS.1964
   Rhea 25159; KEGG R04230; MetaNetX MNXR103120

7. Phosphopantothenoylcysteine Decarboxylase (PPCDC), EC 4.1.1.36
   N-((R)-4-Phosphopantothenoyl)-L-cysteine + H+ -> CO2 + Pantetheine 4-phosphate  (cytoplasm)
   Genes: ERR1022415.contigs.RAST.CDS.1964 and ERR1022415.contigs.RAST.CDS.1964
   Rhea 16796; KEGG R03269; MetaNetX MNXR103098

8. Phosphopantetheine Adenylyltransferase (Ec 2.7.7.3) (PTPAT)
   ATP + H+ + Pantetheine 4-phosphate -> Dephospho-CoA + Diphosphate  (cytoplasm)
   Genes: ERR1022415.contigs.RAST.CDS.4852
   MetaNetX MNXR4514

9. Dephospho Coenzyme A Kinase (DPCOAK), EC 2.7.1.24
   ATP + Dephospho-CoA -> ADP + CoA + H+  (cytoplasm)
   Genes: ERR1022415.contigs.RAST.CDS.3726
   Rhea 18248; KEGG R00130; MetaNetX MNXR97762

10. (R)-4-Phosphopantothenate:L-Cysteine Ligase Ec:6.3.2.5 (r0671)
   D-4-Phosphopantothenate + CTP + L-cysteine -> N-((R)-4-Phosphopantothenoyl)-L-cysteine + CMP + H+ + Diphosphate  (cytoplasm)
   Genes: ERR1022415.contigs.RAST.CDS.1964
   MetaNetX MNXR4400

Genes: ERR1022415.contigs.RAST.CDS.3726, ERR1022415.contigs.RAST.CDS.160, ERR1022415.contigs.RAST.CDS.2449, ERR1022415.contigs.RAST.CDS.644, ERR1022415.contigs.RAST.CDS.2061, ERR1022415.contigs.RAST.CDS.2094, ERR1022415.contigs.RAST.CDS.2789, ERR1022415.contigs.RAST.CDS.1964, ERR1022415.contigs.RAST.CDS.4852